LPS lipid A biosynthesis in [Bacillus] enclensis

Class: Bacterial outer membrane biogenesis. Proteins placed by automatic annotation (unreviewed entries).

Member: UDP-N-acetylglucosamine diphosphorylase (EC 2.7.7.23); glucosamine-1-phosphate N-acetyltransferase (EC 2.3.1.157). Genes: glmU (GA0061094_4309, A0A0V8H5Y7)
  N-acetyl-alpha-D-glucosamine 1-phosphate + UTP + H(+) = UDP-N-acetyl-alpha-D-glucosamine + diphosphate [RHEA:13509]
  alpha-D-glucosamine 1-phosphate + acetyl-CoA = N-acetyl-alpha-D-glucosamine 1-phosphate + CoA + H(+) [RHEA:13725]
